# Insulin signaling pathway - Merops nubicus (carmine bee-eater)
KEGG pathway mnb04910
Organism: Merops nubicus (carmine bee-eater) (Eukaryotes > Animals > Birds > other Telluraves)
Projected from a reference pathway through KEGG orthologs, so not all of it need apply to this organism.
Class: Organismal Systems > Endocrine system

Insulin binding to its receptor results in the tyrosine phosphorylation of insulin receptor substrates (IRS) by the insulin receptor tyrosine kinase (INSR). This allows association of IRSs with the regulatory subunit of phosphoinositide 3-kinase (PI3K). PI3K activates 3-phosphoinositide-dependent protein kinase 1 (PDK1), which activates Akt, a serine kinase. Akt in turn deactivates glycogen synthase kinase 3 (GSK-3), leading to activation of glycogen synthase (GYS) and thus glycogen synthesis. Activation of Akt also results in the translocation of GLUT4 vesicles from their intracellular pool to the plasma membrane, where they allow uptake of glucose into the cell. Akt also leads to mTOR-mediated activation of protein synthesis by eIF4 and p70S6K. The translocation of GLUT4 protein is also elicited through the CAP/Cbl/TC10 pathway, once Cbl is phosphorylated by INSR. Other signal transduction proteins interact with IRS including GRB2. GRB2 is part of the cascade including SOS, RAS, RAF and MEK that leads to activation of mitogen-activated protein kinase (MAPK) and mitogenic responses in the form of gene transcription. SHC is another substrate of INSR. When tyrosine phosphorylated, SHC associates with GRB2 and can thus activate the RAS/MAPK pathway independently of IRS-1.

Interactions and regulation (reference wiring, genes placed by orthology):
Key: -> activation, -| inhibition, => induced expression, =| repressed expression, --- binding, -+- dissociation, ..> indirect effect, -/- lost interaction, ... state change.
103768500 [SORBS1] --- FLOT2
RAPGEF1 --- CBL/103771012 [CBLB]
RAPGEF1 -> RHOQ
CRKL/CRK -> RHOQ
EXOC7 --- RHOQ
SOCS1/SOCS2/SOCS4 -| INSR (dephosphorylation)
INSR -> 103767889 [SH2B]; CBL/103771012 [CBLB]; SHC2/SHC3/SHC4; IRS1/103774421 [IRS2] (phosphorylation)
103767889 [SH2B] -> CBL/103771012 [CBLB] (inhibition)
IRS1/103774421 [IRS2] -> GRB2; PIK3CA group (PIK3CA, PIK3CD, PIK3CB, PIK3R3, PIK3R1)
PIK3CA group -> PRKCZ/PRKCI; PDPK1; RPTOR via Phosphatidylinositol-3,4,5-trisphosphate
PDPK1 -> 103769215 [AKT]/103769347 [AKT]; RPS6KB1 (phosphorylation)
PDPK1 -> PRKCZ/PRKCI (phosphorylation)
103769215 [AKT]/103769347 [AKT] -> PDE3B; RPTOR (phosphorylation)
103769215 [AKT]/103769347 [AKT] -| FOXO1; TSC2 (phosphorylation)
103769215 [AKT]/103769347 [AKT] ..> PPP1CC group (PPP1CC, PPP1R3C, PPP1R3B, PPP1R3A, 103771834 [PPP1C], 103774127 [PPP1R3], 103777888 [PPP1R3])
FOXO1 -+- PPARGC1A
FOXO1 => G6PC2/G6PC1; FBP2/103774157 [FBP]; PCK1
PPP1CC group -| PHKG1 group (PHKG1, CALML4, PHKA1, PHKB, 103779262 [CALM], 103779369 [CALM], 103771915 [PHKA_B]) (dephosphorylation)
PPP1CC group -> GYS2 (dephosphorylation)
GYS2 -> Starch
PHKG1 group -> PYGB (phosphorylation)
PYGB -| Starch
PDE3B -| 3',5'-Cyclic AMP
3',5'-Cyclic AMP -> PRKAR2A group (PRKAR2A, PRKAR2B, PRKAR1A, 103769579 [PKA], 103775084 [PRKAR])
RPTOR -> RPS6KB1 (phosphorylation)
RPS6KB1 -> RPS6
GRB2 -> SOS2/SOS1
SOS2/SOS1 -> KRAS group (KRAS, NRAS, 103769106 [HRAS], 103776418 [HRAS])
KRAS group -> BRAF/RAF1
BRAF/RAF1 -> MAP2K1/MAP2K2 (phosphorylation)
MAP2K1/MAP2K2 -> MAPK1 (phosphorylation)
MAPK1 -> 103771640 [MKNK] (phosphorylation)
103771640 [MKNK] -> EIF4E2/103772882 [EIF4E]/103779524 [EIF4E] (phosphorylation)
SHC2/SHC3/SHC4 -> GRB2
PTPN1 -| INSR; IRS1/103774421 [IRS2] (dephosphorylation)
INS -> INSR
MAPK8/MAPK9/103775121 [JNK] -| IRS1/103774421 [IRS2] (phosphorylation)
IKBKB -| IRS1/103774421 [IRS2] (phosphorylation)
the complex of TSC2 + TSC1 -| RHEB
RHEB -> RPTOR

Genes:
INS (103768524): insulin [K04526]
INSR (103769292): insulin receptor isoform X1 [K04527; EC 2.7.10.1]
IRS1 (103773776): insulin receptor substrate 1 [K16172]
103774421: insulin receptor substrate 2-B-like [K07187]
PIK3R3 (103768794): phosphatidylinositol 3-kinase regulatory subunit gamma [K02649]
PIK3R1 (103776111): phosphatidylinositol 3-kinase regulatory subunit alpha isoform X1 [K02649]
PIK3CA (103778679): phosphatidylinositol 4,5-bisphosphate 3-kinase catalytic subunit alpha isoform [K00922; EC 2.7.1.153]
PIK3CD (103780557): phosphatidylinositol 4,5-bisphosphate 3-kinase catalytic subunit delta isoform [K00922; EC 2.7.1.153]
PIK3CB (103781787): phosphatidylinositol 4,5-bisphosphate 3-kinase catalytic subunit beta isoform [K00922; EC 2.7.1.153]
PDPK1 (103779323): LOW QUALITY PROTEIN: 3-phosphoinositide-dependent protein kinase 1 [K06276; EC 2.7.11.1]
103769215: RAC-alpha serine/threonine-protein kinase [K04456; EC 2.7.11.1]
103769347: RAC-gamma serine/threonine-protein kinase isoform X1 [K04456; EC 2.7.11.1]
GYS2 (103774765): LOW QUALITY PROTEIN: glycogen [starch] synthase, liver [K00693; EC 2.4.1.11]
103771834: serine/threonine-protein phosphatase PP1-beta catalytic subunit [K06269; EC 3.1.3.16]
PPP1CC (103778907): serine/threonine-protein phosphatase PP1-gamma catalytic subunit [K06269; EC 3.1.3.16]
103774127: protein phosphatase 1 regulatory subunit 3C-B-like [K07189]
PPP1R3C (103774542): protein phosphatase 1 regulatory subunit 3C [K07189]
103777888: protein phosphatase 1 regulatory subunit 3D-like [K07189]
PPP1R3B (103780969): protein phosphatase 1 regulatory subunit 3B [K07189]
PPP1R3A (103782472): protein phosphatase 1 regulatory subunit 3A [K07189]
PHKG1 (103775597): phosphorylase b kinase gamma catalytic chain, skeletal muscle/heart isoform isoform X1 [K00871; EC 2.7.11.19]
PHKA1 (103768976): phosphorylase b kinase regulatory subunit alpha, skeletal muscle isoform [K07190]
103771915: phosphorylase b kinase regulatory subunit alpha, liver isoform-like [K07190]
PHKB (103779657): phosphorylase b kinase regulatory subunit beta [K07190]
CALML4 (103778758): calmodulin-like protein 4 [K02183]
103779262: calmodulin [K02183]
103779369: calmodulin-alpha-like [K02183]
PYGB (103777109): glycogen phosphorylase, brain form [K00688; EC 2.4.1.1]
PDE3B (103781453): cGMP-inhibited 3',5'-cyclic phosphodiesterase B [K13296; EC 3.1.4.17]
103769579: cAMP-dependent protein kinase catalytic subunit beta isoform X1 [K04345; EC 2.7.11.11]
PRKAR2A (103768751): cAMP-dependent protein kinase type II-alpha regulatory subunit [K04739]
103775084: cAMP-dependent protein kinase type I-beta regulatory subunit [K04739]
PRKAR2B (103776703): cAMP-dependent protein kinase type II-beta regulatory subunit [K04739]
PRKAR1A (103779632): cAMP-dependent protein kinase type I-alpha regulatory subunit [K04739]
PRKCZ (103776392): protein kinase C zeta type isoform X1 [K18952; EC 2.7.11.13]
PRKCI (103780488): protein kinase C iota type [K06069; EC 2.7.11.13]
FLOT2 (103774071): flotillin-2 [K07192]
103767889: SH2B adapter protein 2-like [K07193]
103768500: sorbin and SH3 domain-containing protein 1-like [K06086]
CBL (103773104): E3 ubiquitin-protein ligase CBL [K04707; EC 2.3.2.27]
103771012: E3 ubiquitin-protein ligase CBL-B-like [K22517; EC 2.3.2.27]
CRKL (103775687): crk-like protein [K04438]
CRK (103777038): adapter molecule crk [K04438]
RAPGEF1 (103780587): rap guanine nucleotide exchange factor 1 [K06277]
RHOQ (103773367): rho-related GTP-binding protein RhoQ [K07194]
EXOC7 (103769524): exocyst complex component 7 isoform X1 [K07195]
103774070: LOW QUALITY PROTEIN: fatty acid synthase-like [K00665; EC 2.3.1.85]
103770268: putative hexokinase HKDC1 [K00844; EC 2.7.1.1]
HK2 (103773641): hexokinase-2 [K00844; EC 2.7.1.1]
HK1 (103774854): hexokinase-1 [K00844; EC 2.7.1.1]
PRKAA1 (103768405): 5'-AMP-activated protein kinase catalytic subunit alpha-1 [K07198; EC 2.7.11.31]
PRKAA2 (103781006): 5'-AMP-activated protein kinase catalytic subunit alpha-2 [K07198; EC 2.7.11.31]
PRKAB1 (103767938): 5'-AMP-activated protein kinase subunit beta-1 [K07199]
PRKAB2 (103780120): 5'-AMP-activated protein kinase subunit beta-2 isoform X1 [K07199]
103771182: 5'-AMP-activated protein kinase subunit gamma-3-like [K07200]
PRKAG2 (103778278): 5'-AMP-activated protein kinase subunit gamma-2 [K07200]
FOXO1 (103779147): LOW QUALITY PROTEIN: forkhead box protein O1 [K07201]
PPARGC1A (103777874): peroxisome proliferator-activated receptor gamma coactivator 1-alpha [K07202]
G6PC2 (103768833): glucose-6-phosphatase 2 [K01084; EC 3.1.3.9]
G6PC1 (103771200): glucose-6-phosphatase [K01084; EC 3.1.3.9]
FBP2 (103774155): fructose-1,6-bisphosphatase isozyme 2 [K03841; EC 3.1.3.11]
103774157: fructose-1,6-bisphosphatase 1-like [K03841; EC 3.1.3.11]
PCK1 (103782419): phosphoenolpyruvate carboxykinase, cytosolic [GTP] isoform X1 [K01596; EC 4.1.1.32]
RPTOR (103780080): regulatory-associated protein of mTOR [K07204]
RPS6KB1 (103774235): ribosomal protein S6 kinase beta-1 [K04688; EC 2.7.11.1]
RPS6 (103776253): 40S ribosomal protein S6 [K02991]
103772882: eukaryotic translation initiation factor 4E-like [K03259]
103779524: eukaryotic translation initiation factor 4E [K03259]
EIF4E2 (103781061): eukaryotic translation initiation factor 4E type 2 [K03259]
TSC1 (103774360): hamartin isoform X1 [K07206]
TSC2 (103768547): tuberin [K07207]
RHEB (103778076): GTP-binding protein Rheb [K07208]
SHC2 (103767954): SHC-transforming protein 2 [K17447]
SHC3 (103777600): SHC-transforming protein 3 [K17448]
SHC4 (103776604): SHC-transforming protein 4 [K17449]
GRB2 (103772841): growth factor receptor-bound protein 2 [K04364]
SOS2 (103777136): son of sevenless homolog 2 [K03099]
SOS1 (103779189): son of sevenless homolog 1 [K03099]
103769106: LOW QUALITY PROTEIN: GTPase HRas-like [K02833]
103776418: GTPase HRas [K02833]
KRAS (103782490): GTPase KRas isoform X1 [K07827]
NRAS (103781606): GTPase NRas [K07828]
BRAF (103769301): serine/threonine-protein kinase B-raf isoform X1 [K04365; EC 2.7.11.1]
RAF1 (103770485): RAF proto-oncogene serine/threonine-protein kinase isoform X1 [K04366; EC 2.7.11.1]
MAP2K1 (103778610): dual specificity mitogen-activated protein kinase kinase 1 [K04368; EC 2.7.12.2]
MAP2K2 (103769043): dual specificity mitogen-activated protein kinase kinase 2 [K04369; EC 2.7.12.2]
MAPK1 (103773038): mitogen-activated protein kinase 1 [K04371; EC 2.7.11.24]
103771640: MAP kinase-interacting serine/threonine-protein kinase 1 [K04372; EC 2.7.11.1]
SOCS1 (103782260): suppressor of cytokine signaling 1 isoform X1 [K04694]
SOCS2 (103775809): suppressor of cytokine signaling 2 [K04695]
SOCS4 (103768848): suppressor of cytokine signaling 4 [K04697]
PTPN1 (103773313): tyrosine-protein phosphatase non-receptor type 1 [K05696; EC 3.1.3.48]
MAPK8 (103772180): mitogen-activated protein kinase 8 isoform X1 [K04440; EC 2.7.11.24]
103775121: mitogen-activated protein kinase 10 [K04440; EC 2.7.11.24]
MAPK9 (103779642): LOW QUALITY PROTEIN: mitogen-activated protein kinase 9 [K04440; EC 2.7.11.24]
IKBKB (103775251): inhibitor of nuclear factor kappa-B kinase subunit beta [K07209; EC 2.7.11.10]
